CTP biosynthesis via de novo pathway in Murinocardiopsis flavida

Class: Pyrimidine metabolism. Proteins placed by automatic annotation (unreviewed entries).

Sub-pathway: UDP from UMP (UMPK route)
Step 1 of 1: UMP kinase (EC 2.7.4.22). Genes: pyrH (CLV63_114100, A0A2P8DEQ2)
  UMP + ATP = UDP + ADP [RHEA:24400]

Sub-pathway: CTP from UDP
Step 2 of 2: CTP synthase (glutamine hydrolyzing) (EC 6.3.4.2). Genes: pyrG (CLV63_1344, A0A2P8CNG2)
  UTP + L-glutamine + ATP + H2O = CTP + L-glutamate + ADP + phosphate + 2 H(+) [RHEA:26426]
  L-glutamine + H2O = L-glutamate + NH4(+) [RHEA:15889]
  UTP + NH4(+) + ATP = CTP + ADP + phosphate + 2 H(+) [RHEA:16597]
